GDP-L-fucose biosynthesis via de novo pathway in Alienimonas californiensis

Class: Nucleotide-sugar biosynthesis. Proteins placed by automatic annotation (unreviewed entries).

Sub-pathway: GDP-L-fucose from GDP-alpha-D-mannose
Step 2 of 2: GDP-L-fucose synthase (EC 1.1.1.271). Genes: fcl (CA12_16430, A0A517P856)
  GDP-beta-L-fucose + NADP(+) = GDP-4-dehydro-alpha-D-rhamnose + NADPH + H(+) [RHEA:18885]
